Pyridoxine 5'-phosphate biosynthesis in Montanilutibacter psychrotolerans

Class: Cofactor biosynthesis. Proteins placed by automatic annotation (unreviewed entries).

Sub-pathway: pyridoxine 5'-phosphate from D-erythrose 4-phosphate
Step 3 of 5: phosphoserine transaminase (EC 2.6.1.52). Genes: serC (EER27_12015, A0A3M8SPM1)
  4-(phosphooxy)-L-threonine + 2-oxoglutarate = (R)-3-hydroxy-2-oxo-4-phosphooxybutanoate + L-glutamate [RHEA:16573]
  O-phospho-L-serine + 2-oxoglutarate = 3-phosphooxypyruvate + L-glutamate [RHEA:14329]
Step 4 of 5: 4-hydroxythreonine-4-phosphate dehydrogenase (EC 1.1.1.262). Genes: pdxA (EER27_07150, A0A3M8T0E4)
  4-(phosphooxy)-L-threonine + NAD(+) = 3-amino-2-oxopropyl phosphate + CO2 + NADH [RHEA:32275]
Step 5 of 5: pyridoxine 5'-phosphate synthase (EC 2.6.99.2). Genes: pdxJ (EER27_09875, A0A3M8SQX5)
  3-amino-2-oxopropyl phosphate + 1-deoxy-D-xylulose 5-phosphate = pyridoxine 5'-phosphate + phosphate + 2 H2O + H(+) [RHEA:15265]
